Organism: Prunus persica
Source: PlantRegMap
Method: promoter motif matches that lie in conserved elements or pass the FunTFBS conservation filter

Targets with a functional binding site (FunTFBS) (11):
Prupe.1G261800, Prupe.1G261900, Prupe.1G273500, Prupe.1G287800, Prupe.1G296700, Prupe.2G196000, Prupe.3G017300, Prupe.5G082200, Prupe.5G159300, Prupe.7G076600, Prupe.7G116400

Targets with a motif in a conserved element (60):
Prupe.1G022800, Prupe.1G056900, Prupe.1G161900, Prupe.1G169700, Prupe.1G301700, Prupe.1G391500, Prupe.1G491700, Prupe.1G513800, Prupe.1G527500, Prupe.1G528100, Prupe.2G196500, Prupe.2G229500, Prupe.2G282800, Prupe.2G288100, Prupe.2G302100, Prupe.3G103600, Prupe.3G106200, Prupe.3G172400, Prupe.3G186200, Prupe.3G220000, Prupe.3G252600, Prupe.3G258700, Prupe.3G269700, Prupe.3G313400, Prupe.4G009800,
Prupe.4G030800, Prupe.4G066200, Prupe.4G076400, Prupe.4G085800, Prupe.4G110300, Prupe.4G178800, Prupe.4G211600, Prupe.4G238400, Prupe.4G242400, Prupe.4G266700, Prupe.4G271800, Prupe.5G082300, Prupe.5G108800, Prupe.5G117800, Prupe.5G206400, Prupe.5G234200, Prupe.6G023500, Prupe.6G052300, Prupe.6G063700, Prupe.6G092600, Prupe.6G141700, Prupe.6G141800, Prupe.6G182400, Prupe.6G224400, Prupe.6G300200,
Prupe.6G300300, Prupe.6G321600, Prupe.7G090600, Prupe.7G118000, Prupe.7G154500, Prupe.7G231100, Prupe.7G234200, Prupe.7G248300, Prupe.8G253300, Prupe.8G256000

Regulon: Prupe.5G206400 targets
